DUMP biosynthesis in Verminephrobacter eiseniae EF01-2

Class: Pyrimidine metabolism. Proteins placed by automatic annotation (unreviewed entries).

Sub-pathway: dUMP from dCTP (dUTP route)
Step 1 of 2: dCTP deaminase (EC 3.5.4.13). Genes: dcd (Veis_1337, A1WHJ7)
  dCTP + H2O + H(+) = dUTP + NH4(+) [RHEA:22680]
Step 2 of 2: dUTP diphosphatase (EC 3.6.1.23). Genes: dut (Veis_2655, A1WL91)
  dUTP + H2O = dUMP + diphosphate + H(+) [RHEA:10248]
